Isolated in Capra hircus
Subsystem of 9925 (GEMsforTrophicLevels), a genome-scale metabolic model of Capra hircus. It holds 146 reactions and 966 genes.

1. HMR_0024
   fatty acid-ligands + PPARA -> activation-ppara  (nucleus)
   Genes: (TBL1X and NCOR2 and NCOR1 and TBL1XR1 and HDAC3) or (NCOA2 and CREBBP and NCOA3) or (NCOR2 and SIN3A) or (NCOR1 and SIN3A) or (NCOR2 and NCOR1 and SIN3A and HDAC3) or CARM1 or ENSCHIG00000010030 or TGS1 or SIN3B or NCOA1 or NCOA6 or NR1D1 or ANKRD1 or FABP1 or CHD9 or RXRA or MED1 or SMARCD3 or FHL2 or RORA or PPARA or GRHL1

2. Carboxylesterase (HMR_8643), EC 3.1.1.1, 3.1.1.84, 3.1.1.56
   cocaine + H2O -> benzoate + ecgonine-methyl ester + H+  (cytosol)
   Genes: LOC102188887 or CES2 or CES5A or CES3 or LOC102188340

3. HMR_8645, EC 3.1.1.84
   cocaine + H2O -> benzoate + ecgonine-methyl ester + H+  (endoplasmic reticulum)
   Genes: CES2

4. HMR_8648, EC 3.1.1.3
   ecgonine-methyl ester + H2O -> ecgonine + H+ + methanol  (endoplasmic reticulum)
   Genes: LOC102189713 or LOC102189434

5. HMR_1404
   8-peroxy-docosahexaenoate + H+ <-> DHA + O2-  (cytosol)
   Evidence: PMID 10694406

6. HMR_1403
   7-peroxy-docosahexaenoate + H+ <-> DHA + O2-  (cytosol)
   Evidence: PMID 10694406

7. HMR_1405
   DHA + O2- -> 10-peroxy-docosahexaenoate + H+  (cytosol)
   Evidence: PMID 10694406

8. HMR_1415
   10-peroxy-docosahexaenoate + ascorbate + O2 -> 14-hydroperoxy-H4-neuroprostane + monodehydroascorbate  (cytosol)
   Evidence: PMID 12088281, 10694406

9. HMR_1428
   14-hydroperoxy-H4-neuroprostane + ascorbate <-> 14-hydroxy-E4-neuroprostane + dehydroascorbic acid + H2O  (cytosol)
   Evidence: PMID 12088281, 10694406

10. HMR_1420
   7-hydroperoxy-H4-neuroprostane + ascorbate <-> 7-hydroxy-E4-neuroprostane + dehydroascorbic acid + H2O  (cytosol)
   Evidence: PMID 10694406, 12088281

11. HMR_1421
   7-hydroperoxy-H4-neuroprostane + ascorbate <-> 7-hydroxy-D4-neuroprostane + dehydroascorbic acid + H2O  (cytosol)
   Evidence: PMID 12088281, 10694406

12. HMR_1422
   10-hydroperoxy-H4-neuroprostane + ascorbate <-> 10-hydroxy-E4-neuroprostane + dehydroascorbic acid + H2O  (cytosol)
   Evidence: PMID 12088281, 10694406

13. HMR_1423
   10-hydroperoxy-H4-neuroprostane + ascorbate <-> 10-hydroxy-D4-neuroprostane + dehydroascorbic acid + H2O  (cytosol)
   Evidence: PMID 12088281, 10694406

14. HMR_1424
   11-hydroperoxy-H4-neuroprostane + ascorbate <-> 11-hydroxy-E4-neuroprostane + dehydroascorbic acid + H2O  (cytosol)
   Evidence: PMID 10694406, 12088281

15. HMR_1425
   11-hydroperoxy-H4-neuroprostane + ascorbate <-> 11-hydroxy-D4-neuroprostane + dehydroascorbic acid + H2O  (cytosol)
   Evidence: PMID 12088281, 10694406

16. HMR_1426
   13-hydroperoxy-H4-neuroprostane + ascorbate <-> 13-hydroxy-E4-neuroprostane + dehydroascorbic acid + H2O  (cytosol)
   Evidence: PMID 12088281, 10694406

17. HMR_1429
   14-hydroperoxy-H4-neuroprostane + ascorbate <-> 14-hydroxy-D4-neuroprostane + dehydroascorbic acid + H2O  (cytosol)
   Evidence: PMID 12088281, 10694406

18. HMR_1432
   20-hydroperoxy-H4-neuroprostane + ascorbate <-> 20-hydroxy-D4-neuroprostane + dehydroascorbic acid + H2O  (cytosol)
   Evidence: PMID 12088281, 10694406

19. HMR_1433
   20-hydroperoxy-H4-neuroprostane + ascorbate <-> 20-hydroxy-E4-neuroprostane + dehydroascorbic acid + H2O  (cytosol)
   Evidence: PMID 12088281, 10694406

20. HMR_9542, EC 1.14.17.3
   dehydroascorbic acid + H2O + peptidylamidoglycolate <-> ascorbate + O2 + peptidylglycine  (cytosol)
   Genes: PAM

21. HMR_1406
   11-peroxy-docosahexaenoate + H+ <-> DHA + O2-  (cytosol)
   Evidence: PMID 10694406

22. HMR_1407
   14-peroxy-docosahexaenoate + H+ <-> DHA + O2-  (cytosol)
   Evidence: PMID 10694406

23. HMR_1408
   16-peroxy-docosahexaenoate + H+ <-> DHA + O2-  (cytosol)
   Evidence: PMID 10694406

24. HMR_1409
   17-peroxy-docosahexaenoate + H+ <-> DHA + O2-  (cytosol)
   Evidence: PMID 10694406

25. HMR_1410
   2 DHA + 3 O2 -> 11-peroxy-docosahexaenoate + 4-hydroperoxy-H4-neuroprostane + H+  (cytosol)
   Evidence: PMID 12088281, 10694406

26. HMR_1418
   4-hydroperoxy-H4-neuroprostane + 2 H+ <-> 4-hydroxy-D4-neuroprostane + H2O  (cytosol)
   Evidence: PMID 12088281, 10694406

27. HMR_1419
   4-hydroperoxy-H4-neuroprostane + 2 H+ <-> 4-hydroxy-E4-neuroprostane + H2O  (cytosol)
   Evidence: PMID 12088281, 10694406

28. HMR_1411
   2 DHA + 3 O2 -> 11-peroxy-docosahexaenoate + 7-hydroperoxy-H4-neuroprostane + H+  (cytosol)
   Evidence: PMID 12088281, 10694406

29. HMR_1412
   2 DHA + 3 O2 -> 10-hydroperoxy-H4-neuroprostane + 14-peroxy-docosahexaenoate + H+  (cytosol)
   Evidence: PMID 12088281, 10694406

30. HMR_1413
   2 DHA + 3 O2 -> 11-hydroperoxy-H4-neuroprostane + 7-peroxy-docosahexaenoate + H+  (cytosol)
   Evidence: PMID 12088281, 10694406

31. HMR_1414
   2 DHA + 3 O2 -> 13-hydroperoxy-H4-neuroprostane + 17-peroxy-docosahexaenoate + H+  (cytosol)
   Evidence: PMID 12088281, 10694406

32. HMR_1427
   13-hydroperoxy-H4-neuroprostane + 2 H+ <-> 13-hydroxy-D4-neuroprostane + H2O  (cytosol)
   Evidence: PMID 12088281, 10694406

33. HMR_1416
   2 DHA + 3 O2 -> 14-peroxy-docosahexaenoate + 17-hydroperoxy-H4-neuroprostane + H+  (cytosol)
   Evidence: PMID 12088281, 10694406

34. HMR_1430
   17-hydroperoxy-H4-neuroprostane + 2 H+ <-> 17-hydroxy-E4-neuroprostane + H2O  (cytosol)
   Evidence: PMID 12088281, 10694406

35. HMR_1431
   17-hydroperoxy-H4-neuroprostane + 2 H+ <-> 17-hydroxy-D4-neuroprostane + H2O  (cytosol)
   Evidence: PMID 12088281, 10694406

36. HMR_1417
   2 DHA + 3 O2 -> 16-peroxy-docosahexaenoate + 20-hydroperoxy-H4-neuroprostane + H+  (cytosol)
   Evidence: PMID 12088281, 10694406

37. HMR_9464, EC 3.2.1.3, 3.2.1.10
   dextrin + H2O -> dextrin(n-1) + glucose  (cytosol)
   Genes: SI or KANSL3 or MGAM or SAP130 or SETD5 or EIF4EBP3

38. HMR_9465, EC 3.2.1.10
   H2O + isomaltose -> 2 glucose  (extracellular)
   Genes: SI
   Evidence: PMID 17194452

39. HMR_9466, EC 2.7.1.-
   1-deoxy-1-(N6-lysino)-D-fructose + ATP <-> ADP + fructoselysine-3-phosphate + H+  (cytosol)
   Genes: NOL9 or FAM20B or FN3K or FGGY or FN3KRP
   Evidence: PMID 11016445

40. HMR_9467, EC 2.7.1.-
   ADP + fructoseglycine-ketone-3-phosphate + H+ <-> ATP + fructoseglycine  (cytosol)
   Genes: NOL9 or FAM20B or FN3K or FGGY or FN3KRP
   Evidence: PMID 11016445

41. HMR_9468, EC 3.4.24.16
   H2O + neurotensin -> neurotensin 1-10 + neurotensin 11-13  (cytosol)
   Genes: NLN
   Evidence: PMID 11284698, 9257187, 8869556

42. HMR_9469, EC 3.4.24.15
   dynorphin A-(1-8) + H2O -> dynorphin A-(1-5) + dynorphin A-(6-8)  (cytosol)
   Genes: THOP1
   Evidence: PMID 11284698, 8373360

43. HMR_9470, EC 1.1.1.14
   H+ + L-sorbose + NADH <-> L-iditol + NAD+  (cytosol)
   Genes: SORD
   Evidence: PMID 6870831

44. HMR_9471, EC 3.1.4.37
   2,3-cyclic-UMP + H2O -> 3-UMP + H+  (cytosol)
   Genes: CNP
   Evidence: PMID 12225906

45. HMR_9473, EC 3.4.17.1, 3.4.17.5
   H2O + neuromedin N -> leucine + neuromedin N(1-4)  (cytosol)
   Genes: LOC102183207 or CPA3 or CPA5 or CPA6
   Evidence: PMID 1309362

46. HMR_9474, EC 2.1.1.6
   hippurate + SAM -> H+ + O-methylhippurate + SAH  (cytosol)
   Genes: COMT or ENSCHIG00000017138 or ENSCHIG00000020218
   Evidence: PMID 4436409

47. HMR_9475, EC 3.4.21.35
   2 H2O + somatostatin -> alanine + glycine + somatostatin fragment 3-14  (cytosol)
   Genes: LOC102177186
   Evidence: PMID 9355730

48. Hydrolysis of Alanylalanine (ALAALACNc)
   H2O + D-alanyl-D-alanine <-> 2 alanine  (cytosol)
   Genes: CNDP2 or CNDP1
   Evidence: PMID 6993048, 4919261, 20178671, 12473676

49. HMR_9476, EC 3.4.19.6
   H2O + TRH -> 5-oxoproline + histidyl-prolinamide  (cytosol)
   Genes: TRHDE
   Evidence: PMID 10491199

50. HMR_9477, EC 3.4.15.1
   H2O + N-acetyl-seryl-aspartyl-lysyl-proline -> lysyl-proline + N-acetyl-seryl-aspartate  (cytosol)
   Genes: LOC102171917
   Evidence: PMID 11244003

51. HMR_9478, EC 3.4.15.-
   beta-casomorphin + H2O -> beta-casomorphin (1-6) + isoleucine  (cytosol)
   Genes: ACE2
   Evidence: PMID 10969042, 11815627

52. HMR_9479, EC 3.4.15.-
   H2O + neocasomorphin -> isoleucine + neocasomorphin (1-5)  (cytosol)
   Genes: ACE2
   Evidence: PMID 10969042, 11815627

53. HMR_9480, EC 3.4.15.-
   apelin-13 + H2O -> apelin-(1-12) + phenylalanine  (cytosol)
   Genes: ACE2
   Evidence: PMID 11815627, 10969042, 11384769

54. HMR_9481, EC 3.4.21.39
   2 H2O + kinetensin -> kinetensin 1-7 + leucine + phenylalanine  (cytosol)
   Genes: ENSCHIG00000000117 or ENSCHIG00000009528 or ENSCHIG00000011321 or ENSCHIG00000012206 or LOC102174387 or ENSCHIG00000022935 or LOC102177007 or ENSCHIG00000023458
   Evidence: PMID 1800960

55. HMR_9482, EC 3.4.17.1, 3.4.17.5
   H2O + kinetensin -> kinetensin 1-8 + leucine  (cytosol)
   Genes: LOC102183207 or CPA3 or CPA5 or CPA6
   Evidence: PMID 1800960

56. HMR_9484, EC 3.6.1.17
   H2O + P1,P4-bis(5-guanosyl)-tetraphosphate -> GMP + GTP + 2 H+  (cytosol)
   Genes: NUDT2

57. HMR_9485, EC 3.2.1.14
   chitin + H2O -> chitin(n-1) + N-acetylglucosamine  (cytosol)
   Genes: CHI3L1 or MANSC1 or CHIA

58. HMR_9548, EC 3.1.4.45
   glycoprotein-N-acetyl-D-glucosaminyl-phospho-D-mannose + H2O <-> glycoprotein-phospho-D-mannose + N-acetylglucosamine  (cytosol)
   Genes: NAGPA

59. HMR_9487, EC 2.4.2.30
   (ADP-D-ribosyl)n+1-acceptor + NAD+ <-> (ADP-D-ribosyl)n-acceptor + H+ + nicotinamide  (cytosol)
   Genes: (TNKS and TNKS2) or PARP10 or PARP16 or PARP12 or PARP3 or PARP4 or PARP9 or PARP8 or PARP1 or PARP14 or TIPARP or PARP11 or PARP2 or ZC3HAV1 or PARP6

60. HMR_9490, EC 3.1.2.15
   H2O + ubiquitin C terminal thiolester -> H+ + thiol + ubiquitin  (cytosol)
   Genes: ENSCHIG00000000301 or USP2 or USP44 or USP14 or USP12 or USP37 or USP15 or USP47 or STAMBPL1 or USP5 or USP8 or USP49 or LOC108634550 or USP45 or USP43 or USP34 or USP25 or USP1 or USP28 or USP33 or USP30 or USP11 or USP42 or USP4 or USP20 or USP21 or USP46 or USP32 or USP19 or USP3 or USP13 or USP24 or USP35 or USP9X or USP36 or USP38 or USP48 or USP40 or USP31 or OTUD5 or USP7 or USP22 or STAMBP or ENSCHIG00000025550 or USP16 or LOC102180290 or USP10 or CYLD or PAN2

61. HMR_9491, EC 6.3.2.19
   [protein]-L-lysine + ATP + ubiquitin -> [protein]-N-ubiquityllysine + AMP + PPi  (cytosol)
   Genes: (RNF40 and RNF20) or (UBA2 and SAE1) or ((RNF2 or ENSCHIG00000019627) and RING1) or UBE2A or ENSCHIG00000000192 or UBE2L3 or RNF138 or ENSCHIG00000000477 or ENSCHIG00000000581 or MIB1 or UBE2QL1 or UBE2Z or RNF182 or PJA1 or UBE2G2 or NEDD4L or RNF13 or ENSCHIG00000007244 or RNF8 or RAD18 or LOC102180213 or CBL or SHPRH or BIRC6 or MGRN1 or ENSCHIG00000008975 or RNF41 or ENSCHIG00000009197 or ZNRF2 or PJA2 or UBE2E3 or TRIM32 or RCHY1 or HERC3 or ZNRF1 or RNF19B or RNF125 or RNF25 or UBR2 or TRIM11 or CNOT4 or UBA7 or STUB1 or RNF123 or UBE2G1 or ZSWIM2 or RNF152 or TRAF7 or RNF14 or UBE3B or NRF1 or LRSAM1 or NEURL1B or TRIM33 or UBE2Q1 or HERC4 or UBE2T or MID1 or RNF187 or TOPORS or UBE2J1 or HECW2 or HERC1 or RNF128 or RNF5 or ITCH or RAG1 or MYCBP2 or TRIP12 or LOC108636861 or RNF217 or RBBP6 or UBR3 or MIB2 or UBE2J2 or RFWD3 or RNF19A or AMFR or SH3RF2 or CCNB1IP1 or ENSCHIG00000014742 or UBE3C or UBE2L6 or RNF144B or UBA3 or UHRF2 or ENSCHIG00000015116 or ENSCHIG00000015167 or SIAH2 or RNF180 or LOC102169889 or SH3RF3 or RNF167 or ENSCHIG00000015982 or LOC102186637 or MARCHF8 or RNF144A or ENSCHIG00000016416 or MARCHF2 or UBE2M or BRAP or UBE2K or MARCHF6 or TTC3 or COP1 or WWP1 or CBLL1 or UBE3A or HECTD2 or UBE2I or UBE2B or TRIM63 or NEDD4 or SIAH1 or SMURF1 or UBE4A or UBA6 or HECTD1 or MARCHF11 or UHRF1 or HECW1 or UBE2U or MARCHF7 or FANCL or UBR7 or MDM2 or RNF216 or UBE2R2 or HUWE1 or MUL1 or MKRN3 or UBR5 or MARCHF5 or MKRN2 or CHFR or UBR1 or UBA1 or RNF185 or RNF126 or LOC102170165 or BARD1 or RNF139 or NEURL1 or NHLRC1 or LOC102173185 or UBR4 or RNF146 or UBE2H or UBE2Q2 or UBE4B or SH3RF1 or MARCHF10 or LOC102173916 or MARCHF1 or WWP2 or SYVN1 or UBE2D4 or MARCHF3 or HLTF or RNF149 or UBE2D2 or ENSCHIG00000024399 or CBLB or ENSCHIG00000024447 or CBLC or ENSCHIG00000024971 or ENSCHIG00000025097 or ENSCHIG00000025159 or UBE2W or UBE2O or UBE2S or HECTD3 or MYLIP or UBE2D3 or RNF115 or HACE1 or CDC34 or MARCHF4 or RNF130 or MARCHF9 or DZIP3 or ENSCHIG00000026978 or RNF31 or SMURF2

62. HMR_9492, EC 5.2.1.8
   peptidylproline-(omega=0) <-> peptidylproline-(omega=180)  (cytosol)
   Genes: ((PPIE or ENSCHIG00000023905) and PPWD1 and PPIL1 and PPIL3) or PPIL2 or PPIF or ENSCHIG00000001629 or PPIL6 or ENSCHIG00000005596 or LOC102184944 or FKBP6 or PPIH or FKBP1A or FKBP4 or PPIL4 or PPID or PIN1 or FKBP8 or FKBP9 or PPIG or FKBP14 or ENSCHIG00000014314 or PIN4 or FKBP5 or PPIC or FKBP11 or CWC27 or NKTR or FKBP7 or FKBP3 or PPIB or ENSCHIG00000021349 or FKBP10 or FKBP1B or FKBP2

63. HMR_9495, EC 2.3.1.48
   CoA + H+ + histone-N6-acetyl-L-lysine <-> acetyl-CoA + histone-L-lysine  (cytosol)
   Genes: (CREBBP and NCOA3) or KAT6B or KAT6A or GTF3C4 or HAT1 or OGA or KAT5 or NCOA1 or CLOCK or EP300 or KAT8 or KAT2A or KAT2B or ELP3 or KAT7

64. HMR_9527, EC 2.3.1.5
   acetanilide + CoA <-> acetyl-CoA + aniline  (cytosol)
   Genes: LOC102169935

65. HMR_9496, EC 2.3.2.13
   [protein]-L-glutamine + alkylamine -> [protein]-N5-alkylglutamine + NH4+  (cytosol)
   Genes: TGM5 or TGM7 or F13A1 or TGM1 or TGM6 or F13B or TGM2 or TGM3

66. HMR_9499, EC 3.1.2.22
   H2O + S-palmitoylprotein -> [protein]-L-cysteine + H+ + palmitate  (cytosol)
   Genes: EGFL8 or PPT2 or PPT1

67. HMR_9498, EC 2.1.1.63
   [protein]-L-cysteine + DNA containing 6-O-methylguanine <-> [protein]-S-methyl-L-cysteine + DNA containing guanine  (cytosol)
   Genes: MGMT

68. HMR_9500, EC 2.1.1.77
   [protein]-L-isoaspartate-methyl ester + H+ + SAH <-> [protein]-L-isoaspartate + SAM  (cytosol)
   Genes: PCMT1

69. HMR_9501, EC 1.6.2.4
   2 ferrocytochrome C + H+ + NADP+ <-> 2 ferricytochrome C + NADPH  (cytosol)
   Genes: ENSCHIG00000023541

70. HMR_9502, EC 3.4.21.26
   H2O + oxytocin -> glycinamide + H+ + oxytocin 1-8  (cytosol)
   Genes: PREP

71. HMR_9503, EC 2.7.11.14
   ATP + rhodopsin -> ADP + phosphorhodopsin  (cytosol)
   Genes: GRK1 or GRK7

72. HMR_9504, EC 2.1.1.67
   6-methylmercaptopurine + H+ + SAH <-> SAM + thiopurine  (cytosol)
   Genes: TPMT

73. HMR_9505, EC 6.3.2.25
   ADP + alpha tubulin + H+ + Pi <-> ATP + detyrosinated alpha-tubulin + tyrosine  (cytosol)
   Genes: TTL or BRPF1 or TTLL10

74. HMR_9506, EC 3.1.3.32
   3-phosphopolynucleotide + H2O -> Pi + polynucleotide  (cytosol)
   Genes: PNKP

75. HMR_9507, EC 3.1.3.33
   5-phosphopolynucleotide + H2O -> Pi + polynucleotide  (cytosol)
   Genes: RNGTT

76. HMR_9508, EC 2.7.7.50
   (5)ppPur-mRNA + GTP <-> G(5)pppR-RNA + PPi  (cytosol)
   Genes: RNGTT

77. HMR_9509, EC 2.1.1.56
   G(5)pppR-RNA + SAM <-> m7G(5')pppR-RNA + SAH  (cytosol)
   Genes: RNMT

78. HMR_9510, EC 2.1.1.57
   H+ + m7G(5')pppRm-RNA (mRNA containing a 2'-O-methylpurine cap) + SAH <-> m7G(5')pppR-RNA + SAM  (cytosol)
   Genes: CMTR1

79. HMR_9511, EC 2.1.1.62
   H+ + m7G(5')pppm6Am (mRNA containing an N6,2'-O-dimethyladenosine cap) + SAH <-> m7G(5')pppAm + SAM  (cytosol)
   Genes: METTL3

80. HMR_9512, EC 2.3.1.97
   CoA + N-tetradecanoylglycylpeptide <-> glycylpeptide + myristoyl-CoA  (cytosol)
   Genes: NMT1 or NMT2

81. HMR_9513, EC 3.5.3.18
   H2O + NG,NG-dimethyl-L-arginine -> citrulline + dimethylamine  (cytosol)
   Genes: DDAH1 or DDAH2

82. HMR_9514, EC 1.14.13.8
   NADPH + O2 + trimethylamine -> H2O + NADP+ + trimethylamine-N-oxide  (cytosol)
   Genes: FMO1 or FMO5 or LOC102173111 or FMO2 or FMO4

83. HMR_9515, EC 3.1.1.53
   H2O + N-acetyl-O-acetylneuraminate -> acetate + N-acetylneuraminate  (cytosol)
   Genes: SIAE

84. HMR_9518, EC 2.4.2.29
   guanine + tRNA-queuine <-> queuine + tRNA-guanine  (cytosol)
   Genes: QTRT1 or QTRT2

85. HMR_9519, EC 2.1.1.214, 2.1.1.215, 2.1.1.216
   H+ + SAH + tRNA containing N2-methylguanine <-> SAM + tRNA-guanine  (cytosol)
   Genes: TRMT1 or TRMT1L or TRMT11

86. HMR_9520, EC 2.1.1.33
   SAH + tRNA containing N7-methylguanine <-> SAM + tRNA-guanine  (cytosol)
   Genes: METTL1

87. HMR_9521, EC 2.8.1.-
   H+ + SAH + tRNA containing 5-methylaminomethyl-2-thiouridylate <-> SAM + tRNA containing 5-aminomethyl-2-thiouridine  (cytosol)
   Genes: TRMU

88. HMR_9522, EC 3.1.1.29
   H2O + N-substituted aminoacyl tRNA -> N-substituted amino acid + tRNA  (cytosol)
   Genes: PTRH1 or PTRH2 or MRPL58

89. HMR_9523, EC 2.5.1.75
   PPi + tRNA containing 6-isopentenyladenosine <-> dimethylallyl-PP + tRNA  (cytosol)
   Genes: TRIT1

90. HMR_9524, EC 5.4.99.12
   tRNA-pseudouridine <-> tRNA-uridine  (cytosol)
   Genes: PUS1

91. HMR_9525, EC 2.1.1.137
   arsenite + SAM <-> H+ + methylarsonate + SAH  (cytosol)
   Genes: AS3MT

92. HMR_9528, EC 2.7.11.15
   [beta-adrenergic-receptor] + ATP + H+ -> ADP + phospho-[beta adrenergic receptor]  (cytosol)
   Genes: GRK3 or GRK2

93. HMR_9529, EC 3.5.1.28
   H2O + N-acetylmuramoyl-ala -> alanine + N-acetylmuramate  (cytosol)
   Genes: PGLYRP1 or PGLYRP3 or PGLYRP2 or PGLYRP4

94. HMR_9530, EC 3.5.1.26
   H2O + N4-(acetyl-beta-D-glucosaminyl)asparagine -> aspartate + H+ + N-acetyl-beta-D-glucosaminylamine  (cytosol)
   Genes: AGA

95. HMR_9531, EC 3.5.1.52
   4-N-(n-acetyl-D-glucosaminyl)-protein + H2O -> N-acetyl-beta-D-glucosaminylamine + peptide-L-aspartate  (cytosol)
   Genes: NGLY1

96. HMR_9532, EC 1.14.11.16
   AKG + O2 + peptide-L-aspartate -> CO2 + peptide-3-hydroxy-L-aspartate + succinate  (cytosol)
   Genes: HIF1AN or ASPH

97. HMR_9535, EC 2.7.11.4
   3-methyl-2-oxobutanoate-dehydrogenase-phosphate + ADP <-> 3-methyl-2-oxobutanoate-dehydrogenase + ATP + H+  (cytosol)
   Genes: BCKDK

98. HMR_9536, EC 3.1.4.43
   H2O + sn-glycero-3-phospho-1-inositol -> glycerol + H+ + inositol-1-phosphate  (cytosol)
   Genes: ANXA3 or GDPD2

99. HMR_9537, EC 3.1.4.44
   H2O + sn-glycero-3-phospho-1-inositol -> H+ + inositol + sn-glycerol-3-phosphate  (cytosol)
   Genes: GDE1

100. HMR_9538, EC 1.6.5.2, 1.10.99.2
   H+ + NADH + vitamin K <-> NAD+ + reduced vitamin K  (cytosol)
   Genes: NQO2 or NQO1

101. HMR_9541, EC 2.3.2.8
   H+ + L-arginyl-protein + tRNA(arg) <-> [protein] + L-arginyl-tRNA(arg)  (cytosol)
   Genes: ATE1

102. HMR_9577, EC 2.7.11.1, 2.7.11.8, 2.7.11.9, 2.7.11.10, 2.7.11.11, 2.7.11.12, 2.7.11.13, 2.7.11.17, 2.7.11.21, 2.7.11.22, 2.7.11.24, 2.7.11.25, 2.7.11.30, 2.7.12.1, 2.7.12.2
   [protein] + ATP -> ADP + phosphoprotein  (cytosol)
   Genes: (TGFBR2 and TGFBR1) or (IKBKB and CHUK) or (TRPM7 and TRPM6) or (CSNK2A2 and CSNK2A1) or (CDK8 and CDK19) or (RAF1 and BRAF) or MAPK1 or STK32C or LOC108634540 or LOC102176379 or ENSCHIG00000000341 or CDK1 or TSSK2 or BMPR1A or MAPK14 or PLK3 or RIOK1 or WNK3 or DAPK2 or SRPK3 or RPS6KA4 or PAK1 or PNCK or STK4 or ENSCHIG00000003536 or PBK or MAP3K6 or CDK14 or RPS6KB1 or EIF2AK4 or CDK2 or WHR1 or PASK or HIPK1 or CAMK1D or SBK1 or AMHR2 or MYLK4 or LOC102173333 or CDKL1 or MAP3K12 or CDKL3 or NEK11 or PKN2 or PKN1 or RIOK3 or RPS6KB2 or MAP3K4 or ENSCHIG00000009384 or NEK2 or CDK15 or CDK10 or PRKD3 or AAK1 or TTK or CAMK2G or MAP3K11 or SGK1 or STK16 or DCLK2 or CDKL5 or STK38 or PIM2 or STK3 or ENSCHIG00000010828 or CILK1 or PRKCZ or CSNK1G1 or ULK2 or PRKAR1A or CDK6 or LOC108633224 or TSSK4 or MOS or MAP3K7 or PKMYT1 or MASTL or ENSCHIG00000011884 or CAMK4 or CSNK1D or BUB1 or GTF2F1 or CSNK1G2 or MINK1 or MAST1 or IKBKE or WNK1 or IRAK1 or PRKG1 or MAP4K1 or RIPK4 or MAPK10 or STK35 or RPS6KA6 or MYO3B or ENSCHIG00000012580 or MOK or TLK2 or TSSK6 or CSNK1A1 or STK17A or CDK20 or ACVR1C or ACVR2B or ROCK2 or TESK1 or PRKCSH or ULK4 or TLK1 or ACVR2A or MAPK4 or DAPK1 or BRSK2 or SMG1 or ENSCHIG00000013495 or STK32A or CSNK2B or MAP3K3 or NUAK2 or PRKDC or SIK2 or DYRK1B or MAPK7 or STK17B or MAPKAPK3 or MAPK9 or NEK6 or SRPK1 or MAP2K3 or PRP4K or EIF2AK1 or CLK3 or CDK16 or PRKAA2 or HUNK or RPS6KC1 or STK24 or EIF2AK3 or LOC102186744 or NEK7 or CAMK1G or MAP2K2 or WNK2 or PRKG2 or AKT2 or NEK8 or STK38L or TAOK2 or PRKCD or RPS6KA1 or PAK4 or PDPK1 or CASK or CDK12 or GAK or CDKL4 or MAP3K13 or MAP3K21 or DMPK or MYO3A or MAP3K20 or PRKAB2 or STK26 or PRKCQ or MAPK3 or ROCK1 or ENSCHIG00000016308 or EIF2AK2 or LOC102190263 or MAPK12 or RPS6KA2 or PRKACA or ENSCHIG00000016552 or TRIO or ATM or MAP3K9 or RIOK2 or CDK17 or PRKCH or PRKCB or VRK2 or NEK5 or MAP4K5 or MAP3K14 or WEE1 or TAOK1 or ENSCHIG00000017222 or OXSR1 or SLK or RPS6KA5 or LOC102169319 or ILK or PRKAA1 or NEK4 or VRK3 or BMP2K or TNIK or PRKD1 or ENSCHIG00000017757 or BMPR1B or ENSCHIG00000017775 or MAP3K8 or IRAK4 or LIMK2 or DAPK3 or CAMK1 or PRKCE or PIM3 or CLK1 or ACVR1B or ENSCHIG00000018472 or PAK2 or MARK3 or RIPK2 or MAPK11 or MAP4K4 or MARK1 or AURKC or STK31 or LOC108635484 or PKN3 or WEE2 or ULK1 or UHMK1 or CDC42BPG or STK39 or PRKX or ENSCHIG00000019270 or MAP3K10 or SPEG or MLKL or CAMKK1 or CLK4 or DYRK3 or CDK3 or SIK3 or MARK2 or CDK18 or BCR or STK36 or ENSCHIG00000020124 or SNRK or BMPR2 or TAOK3 or MARK4 or PAK5 or CDK4 or WNK4 or DSTYK or CSNK2A2 or LATS2 or NEK1 or HIPK2 or PRKD2 or MAP2K1 or IRAK2 or TSSK3 or MAK or MAP2K7 or STK32B or NEK3 or STK11 or LRRK2 or CAMKK2 or STK25 or CDC42BPA or ATR or LOC102172279 or CERT1 or HIPK3 or MAP2K5 or CDK13 or ERN2 or SGK2 or CDKL2 or STK10 or MAPK15 or MAST2 or RPS6KA3 or NEK9 or CSNK2A1 or PAK3 or ACVR1 or ARAF or PSKH1 or TBK1 or NLK or DCLK1 or PLK1 or VRK1 or AURKB or CAMK2B or LOC102180576 or AKT1 or ENSCHIG00000023257 or PRKAR2A or PLK4 or SRPK2 or ULK3 or MAPK13 or CHEK2 or PAK6 or CIT or MAP4K2 or CDK7 or PIM1 or PRKCG or PRKAG2 or LRRK1 or MAP3K5 or DYRK2 or PRKCA or MAP3K2 or PRKACB or MAP2K6 or AURKA or CDK9 or TESK2 or MKNK1 or CAMK2A or CLK2 or AKT3 or CSNK1G3 or IRAK3 or CHEK1 or CDC42BPB or LMTK1 or MAPK8 or MAP2K4 or PINK1 or PRKAR2B or DYRK4 or STK33 or ERN1 or PLK2 or BRSK1 or ENSCHIG00000025923 or CDK5 or MAST3 or DYRK1A or NUAK1 or MELK or TP53RK or MAP3K1 or MAPK6 or PRKCI or RIPK1 or MKNK2 or CDC7 or PRKAR1B or LATS1 or MAPKAPK2 or ACVRL1 or ENSCHIG00000027063 or LIMK1

103. HMR_9578, EC 3.1.3.16
   H2O + phosphoprotein -> [protein] + H+ + Pi  (cytosol)
   Genes: (PPP3R1 and PPP3CA) or ((ENSCHIG00000011833 or PPP2R1A) and PPP2CA) or ((ENSCHIG00000011833 or PPP2R1A) and (PPP2CB or LOC108637886 or ENSCHIG00000021498) and PPP2R2A) or PPP3CB or PPM1F or PPP2R3B or PPP6C or PPM1G or PPP1R2 or DUSP14 or DUSP18 or DUSP7 or PPP1R3A or ENSCHIG00000009213 or PPP2R3A or CDKN3 or DUSP19 or DUSP4 or DUSP6 or DUSP16 or SSH1 or DUSP9 or DUSP29 or PPP1CA or PPM1M or DUSP5 or DUSP22 or PPP1R1A or PPP1CB or DUSP23 or ENSCHIG00000014505 or PPP1CC or PPP3CC or PPP2R2B or SSH2 or PPM1K or PTPMT1 or CTDSPL or PPP2R2C or CTDP1 or SSH3 or PPEF1 or PGAM5 or DUSP26 or ENSCHIG00000019174 or RPAP2 or PPP2R1B or DUSP8 or CTDSP2 or DUSP10 or PHLPP1 or DUSP28 or PHLPP2 or DUSP1 or PPM1B or PPP4C or CTDSP1 or DUSP15 or PPP1R3C or EPM2A or DUSP3 or PPM1D or DUSP13B or PPEF2 or PPP5C or STYXL1 or ILKAP or DUSP2 or DUSP11 or SSU72 or PPM1E or DUSP12 or UBLCP1 or STYXL2 or PPP1R1B

104. HMR_9543, EC 2.3.2.5
   L-glutaminyl-peptide -> 5-oxoprolyl-peptide + NH3  (cytosol)
   Genes: QPCT

105. HMR_9544, EC 1.8.4.11
   H2O + oxidized thioredoxin + peptide-L-methionine <-> peptide-L-methionine-(S)-S-oxide + thioredoxin  (cytosol)
   Genes: MSRA

106. HMR_9545, EC 1.4.3.13
   H2O + O2 + peptidyl-L-lysyl-peptide -> H2O2 + NH4+ + peptidyl-allysyl-peptide  (cytosol)
   Genes: LOXL2 or LOX

107. HMR_9546, EC 6.5.1.4
   AMP + PPi + RNA-terminal-2,3-cyclic-phosphate <-> ATP + RNA-3-terminal-phosphate  (cytosol)
   Genes: RCL1 or RTCA

108. HMR_9547, EC 2.7.8.17
   lysosomal-enzyme-D-mannose + UDP-N-acetylglucosamine <-> lysosomal-enzyme-N-acetyl-D-glucosaminyl-phospho-D-mannose + UMP  (cytosol)
   Genes: GNPTAB

109. HMR_9549, EC 2.1.1.98
   H+ + peptide-2-[3-carboxy-3-(methylammonio)propyl]-L-histidine + SAH <-> peptide-2-(3-carboxy-3-aminopropyl)-L-histidine + SAM  (cytosol)
   Genes: DPH5

110. HMR_9550, EC 1.16.1.8
   2 [methionine synthase]-cob(II)alamin + NADPH + 2 SAM <-> 2 [methionine synthase]-methylcob(I)alamin + H+ + NADP+ + 2 SAH  (cytosol)
   Genes: MTRR

111. HMR_9552, EC 3.6.1.52
   diphospho-myo-inositol-polyphosphate + H2O -> H+ + myo-inositol-polyphosphate + Pi  (cytosol)
   Genes: LOC102173088 or LOC108634362 or NUDT4 or NUDT3

112. HMR_9553, EC 1.14.11.4
   AKG + O2 + procollagen-L-lysine -> CO2 + procollagen-5-hydroxy-L-lysine + succinate  (cytosol)
   Genes: PLOD3 or PLOD2 or PLOD1

113. GTP:5-Hydroxy-L-Lysine O-Phosphotransferase (HMR_9801), EC 2.7.1.81
   GTP + L-hydroxylysine <-> GDP + 5-Phosphonooxy-L-lysine  (cytosol)
   Genes: HYKK

114. 5-Phosphonooxy-L-Lysine Phospho-Lyase (HMR_9807), EC 4.2.3.134
   H2O + 5-Phosphonooxy-L-lysine -> 2-aminoadipate 6-semialdehyde + H+ + NH3 + Pi  (cytosol)
   Genes: PHYKPL

115. HMR_9554, EC 3.1.1.77
   3-(acyloxy)acyl group of bacterial toxin + 2 H2O -> 3-hydroxyacyl group of bacterial toxin + 2 H+ + 2 fatty acid pool  (cytosol)
   Genes: AOAH

116. HMR_9555, EC 3.2.1.21
   cis-beta-D-glucosyl-2-hydroxycinnamate + H2O -> cis-2-hydroxycinnamate + glucose + H+  (cytosol)
   Genes: LOC102180474

117. HMR_9556, EC 3.2.1.23
   H2O + lactose-6-phosphate -> lactose + Pi  (extracellular)
   Genes: LCT and GLB1 and GLB1L
   Evidence: PMID 3109378

118. HMR_9557, EC 1.2.1.41
   H+ + N-acetyl-L-glutamate-5-phosphate + NADPH -> N-acetyl-L-glutamate 5-semialdehyde + NADP+ + Pi  (mitochondria)
   Genes: ALDH18A1

119. HMR_9558, EC 3.1.3.18
   2-phosphoglycolate + H2O -> glycolate + Pi  (cytosol)
   Genes: PGP

120. HMR_9559, EC 2.7.7.15
   CTP + H+ + N-trimethyl-2-aminoethylphosphonate -> CMP-N-trimethyl-2-aminoethylphosphonate + PPi  (cytosol)
   Genes: PCYT1B or PCYT1A

121. HMR_9560, EC 2.7.7.14
   2-aminoethylphosphonate + CTP + H+ -> CMP-2-aminoethylphosphonate + PPi  (cytosol)
   Genes: PCYT2

122. HMR 9561 (HMR_9561)
   H2O + retinyl palmitate -> H+ + palmitate + retinol  (extracellular)
   Genes: CLPS
   Evidence: PMID 10769148, 8017323

123. HMR_9562, EC 1.4.3.6, 1.4.3.21, 1.4.3.22
   N-methylputrescine + O2 -> 1-methylpyrrolinium + H+ + H2O2 + NH3  (cytosol)
   Genes: LOC102168295 or AOC2 or ENSCHIG00000014982 or LOC102169793 or AOC1 or LOC102182869 or LOC102170459

124. HMR_9563, EC 1.2.1.3
   H2O + NAD+ + perillyl aldehyde -> 2 H+ + NADH + perillic acid  (cytosol)
   Genes: ENSCHIG00000006968 or ALDH7A1 or ALDH9A1 or ALDH2 or ALDH3A2

125. HMR_9564, EC 1.2.1.4, 1.2.1.5
   H2O + NAD+ + perillyl aldehyde -> 2 H+ + NADH + perillic acid  (mitochondria)
   Genes: ALDH7A1 or ALDH2

126. HMR_9565, EC 4.2.1.18
   H2O + trans-2-methyl-5-isopropylhexa-2,5-dienoyl-CoA -> 3-hydroxy-2,6-dimethyl-5-methylene-heptanoyl-CoA  (mitochondria)
   Genes: AUH

127. HMR_9566, EC 5.3.3.-, 5.3.3.8
   H2O + trans-2-methyl-5-isopropylhexa-2,5-dienoyl-CoA -> 3-hydroxy-2,6-dimethyl-5-methylene-heptanoyl-CoA  (peroxisome)
   Genes: EHHADH or ECH1

128. HMR_9567, EC 4.2.1.18
   cis-2-methyl-5-isopropylhexa-2,5-dienoyl-CoA + H2O -> 3-hydroxy-2,6-dimethyl-5-methylene-heptanoyl-CoA  (mitochondria)
   Genes: AUH

129. HMR_9568
   cis-2-methyl-5-isopropylhexa-2,5-dienoyl-CoA + H2O -> 3-hydroxy-2,6-dimethyl-5-methylene-heptanoyl-CoA  (peroxisome)
   Genes: EHHADH or ECH1

130. HMR_9570, EC 3.6.1.17
   H2O + P1,P4-bis(5-adenosyl)-tetraphosphate -> AMP + ATP + 2 H+  (cytosol)
   Genes: NUDT2

131. HMR_9571, EC 2.3.2.2
   gamma-glutamyl-beta-cyanoalanine + H2O -> glutamate + H+ + L-3-cyanoalanine  (extracellular)
   Genes: GGT5 or GGT6 or GGT1 or GGT7
   Evidence: PMID 1968061

132. HMR_9572, EC 2.3.2.2
   glutamate + 2 H+ + L-3-cyanoalanine -> CO2 + gamma-glutamyl-3-aminopropiononitrile + H2O  (extracellular)
   Genes: GGT5 or GGT6 or GGT1 or GGT7
   Evidence: PMID 1968061

133. HMR_9573, EC 2.4.1.17
   4-hydroxy-all-trans-retinyl-acetate + UDP-glucuronate -> H+ + rac-4-hydroxy-4-O-(beta-D-glucuronide)-all-trans-retinyl-acetate + UDP  (cytosol)
   Genes: LOC102173971 or LOC102173506 or LOC102190288 or ENSCHIG00000023317
   Evidence: PMID 10702251

134. HMR_9574, EC 2.4.1.17
   4-hydroxy-all-trans-retinyl-acetate + UDP-glucuronate -> H+ + rac-4-hydroxy-4-O-(beta-D-glucuronide)-all-trans-retinyl-acetate + UDP  (endoplasmic reticulum)
   Genes: LOC102173971 or LOC102173506 or LOC102190288 or ENSCHIG00000023317
   Evidence: PMID 10702251

135. HMR_9575, EC 2.1.1.13
   5-methyltetrahydropteroyltri-L-glutamate + selenohomocysteine -> selenomethionine + tetrahydropteroyltri-L-glutamate  (cytosol)
   Genes: MTR

136. HMR_9579, EC 2.7.11.1
   ATP + protamine -> ADP + O-phosphoprotamine  (cytosol)
   Genes: (RAF1 and BRAF) or (STK4 and STK3) or (TRPM7 and TRPM6) or (CSNK2A2 and CSNK2A1) or STK32C or LOC102176379 or ENSCHIG00000000341 or TSSK2 or RIOK1 or WNK3 or DAPK2 or SRPK3 or RPS6KA4 or PAK1 or RPS6KB1 or EIF2AK4 or WHR1 or PASK or HIPK1 or SBK1 or MYLK4 or LOC102173333 or NEK11 or RIOK3 or RPS6KB2 or ENSCHIG00000009384 or NEK2 or AAK1 or SGK1 or STK16 or DCLK2 or STK38 or PIM2 or ENSCHIG00000010828 or CSNK1G1 or ULK2 or PRKAR1A or LOC108633224 or TSSK4 or MOS or PKMYT1 or MASTL or CSNK1D or BUB1 or GTF2F1 or CSNK1G2 or MINK1 or MAST1 or WNK1 or IRAK1 or MAP4K1 or RIPK4 or STK35 or RPS6KA6 or MYO3B or ENSCHIG00000012580 or TLK2 or TSSK6 or CSNK1A1 or STK17A or ROCK2 or PRKCSH or ULK4 or TLK1 or DAPK1 or BRSK2 or SMG1 or STK32A or NUAK2 or PRKDC or SIK2 or STK17B or MAPKAPK3 or NEK6 or SRPK1 or PRP4K or EIF2AK1 or HUNK or RPS6KC1 or STK24 or EIF2AK3 or NEK7 or WNK2 or AKT2 or NEK8 or STK38L or TAOK2 or RPS6KA1 or PAK4 or PDPK1 or CASK or GAK or MAP3K21 or DMPK or MYO3A or STK26 or ROCK1 or ENSCHIG00000016308 or EIF2AK2 or LOC102190263 or RPS6KA2 or ENSCHIG00000016552 or TRIO or ATM or RIOK2 or VRK2 or NEK5 or MAP4K5 or WEE1 or TAOK1 or OXSR1 or SLK or RPS6KA5 or LOC102169319 or ILK or NEK4 or VRK3 or BMP2K or TNIK or IRAK4 or LIMK2 or DAPK3 or PIM3 or ENSCHIG00000018472 or PAK2 or MARK3 or RIPK2 or MAP4K4 or MARK1 or AURKC or STK31 or LOC108635484 or WEE2 or ULK1 or UHMK1 or CDC42BPG or STK39 or ENSCHIG00000019270 or SPEG or MLKL or SIK3 or MARK2 or BCR or STK36 or ENSCHIG00000020124 or SNRK or TAOK3 or MARK4 or PAK5 or WNK4 or DSTYK or LATS2 or NEK1 or HIPK2 or IRAK2 or TSSK3 or STK32B or NEK3 or LRRK2 or CDC42BPA or ATR or LOC102172279 or HIPK3 or ERN2 or SGK2 or STK10 or MAST2 or RPS6KA3 or NEK9 or PAK3 or ARAF or PSKH1 or DCLK1 or VRK1 or AURKB or LOC102180576 or AKT1 or ENSCHIG00000023257 or PRKAR2A or SRPK2 or ULK3 or CHEK2 or PAK6 or CIT or MAP4K2 or PIM1 or LRRK1 or AURKA or MKNK1 or AKT3 or CSNK1G3 or IRAK3 or CHEK1 or CDC42BPB or LMTK1 or PINK1 or PRKAR2B or STK33 or ERN1 or BRSK1 or ENSCHIG00000025923 or MAST3 or NUAK1 or MELK or TP53RK or RIPK1 or MKNK2 or CDC7 or PRKAR1B or LATS1 or MAPKAPK2 or ENSCHIG00000027063 or LIMK1

137. Formation of Alanylalanine (HMR_9798), EC 6.3.2.4
   ATP + 2 D-alanine -> ADP + H+ + Pi + D-alanyl-D-alanine  (cytosol)

138. HMR_9806, EC 5.3.4.1
   2 GSH + insulin-(SS) -> GSSG + Insulin-(SH)2  (cytosol)
   Genes: TMX3 or PDIA6 or PDIA2 or PDIA4 or PDIA3 or P4HB or PDIA5

139. HMR_9488, EC 2.7.11.19
   2 [phosphorylase B] + 4 ATP -> [phosphorylase A] + 4 ADP  (cytosol)
   Genes: (PHKB and PHKG1 and PHKA1) or PHKA2 or CALM2 or CALM3 or PHKG2 or CALM1 or ENSCHIG00000021816

140. HMR_9489, EC 3.1.3.17
   [phosphorylase A] + 4 H2O -> 2 [phosphorylase B] + 4 H+ + 4 Pi  (cytosol)

141. HMR_9493, EC 2.7.11.18
   [myosin light chain] + ATP -> [myosin light chain]-phosphate + ADP  (cytosol)
   Genes: MYLK4 or MYLK or MYLK2 or MYLK3 or OBSL1

142. HMR_9494, EC 3.1.3.53
   [myosin light chain]-phosphate + H2O -> [myosin light chain] + H+ + Pi  (cytosol)

143. HMR_9516, EC 3.1.3.43
   [pyruvate dehydrogenase (acetyl transferring)]-phosphate + H2O -> [pyruvate dehydrogenase (acetyl transferring)] + Pi  (cytosol)
   Genes: PDP2 or PDP1

144. HMR_9517, EC 2.7.11.2
   [pyruvate dehydrogenase (acetyl transferring)] + ATP -> [pyruvate dehydrogenase (acetyl transferring)]-phosphate + ADP + H+  (cytosol)
   Genes: PDK3 or PDK1 or PDK4 or ENSCHIG00000020677 or PDK2

145. HMR_9539, EC 1.1.4.1
   H2O + oxidized dithiothreitol + vitamin K -> dithiothreitol + vitamin K epoxide  (cytosol)
   Genes: VKORC1

146. HMR_9540, EC 4.4.1.16
   dithiothreitol + selenocysteine -> alanine + H+ + oxidized dithiothreitol + selenide  (cytosol)
   Genes: SCLY